TRNA-queuosine biosynthesis in Citrobacter arsenatis

Class: tRNA modification. Proteins placed by automatic annotation (unreviewed entries).

Member: preQ1 synthase (EC 1.7.1.13). Genes: queF (E1B03_21260, A0A4P6WSG4)
  7-aminomethyl-7-carbaguanine + 2 NADP(+) = 7-cyano-7-carbaguanine + 2 NADPH + 3 H(+) [RHEA:13409]
Member: tRNA-guanosine(34) preQ1 transglycosylase (EC 2.4.2.29). Genes: tgt (E1B03_06740, A0A4V1A9V3)
  7-aminomethyl-7-carbaguanine + guanosine(34) in tRNA = 7-aminomethyl-7-carbaguanosine(34) in tRNA + guanine [RHEA:24104]
Member: S-adenosylmethionine:tRNA ribosyltransferase-isomerase (EC 2.4.99.17). Genes: queA (E1B03_06730, A0A4P6WN38)
  7-aminomethyl-7-carbaguanosine(34) in tRNA + S-adenosyl-L-methionine = epoxyqueuosine(34) in tRNA + adenine + L-methionine + 2 H(+) [RHEA:32155]
Member: epoxyqueuosine reductase (EC 1.17.99.6). Genes: queG (E1B03_03360, A0A4V1A9N9)
  epoxyqueuosine(34) in tRNA + AH2 = queuosine(34) in tRNA + A + H2O [RHEA:32159]
